4-aminobutanoate degradation IV

Organism: Arabidopsis thaliana Ler
Source: LerCyc enzyme list, placed on PMN pathways by enzyme name (computationally predicted pathway/genome database)

Reaction steps:
1. 4-aminobutanoate + pyruvate => succinate semialdehyde + L-alanine (EC 2.6.1.96; RXN-6902)
   enzyme: gamma aminobutyrate transaminase, encoded by GENE-AXX17_AT3G23870
2. succinate semialdehyde + H2O + NAD+ => succinate + NADH + 2 H+ (EC 1.2.1.24; SUCCINATE-SEMIALDEHYDE-DEHYDROGENASE-RXN)
   enzyme: succinate semialdehyde dehydrogenase (NAD+), encoded by GENE-AXX17_AT1G74230

Genes (2): GENE-AXX17_AT3G23870, GENE-AXX17_AT1G74230

Identifier: PWY-6473
Synonyms: GABA metabolism during fruit ripening; 4-aminobutyrate degradation IV; 4-aminobutanoic acid degradation IV
Pathway class: 4-Aminobutanoate Degradation
Evidence in the reference record: computational

Summary (from the reference record of this pathway):
General background: 4-aminobutyrate (syn. γ-aminobutyrate - GABA), a non-protein amino acid represents an important component of the free amino acid pool in plants [PMID 10529826]. It has been demonstrated that GABA is involved in many physiological incidents in plants such as stress protection, contribution to C:N balance, regulation of cytosolic pH, defense against pathogens, and a role of osmoregulation in the cell (for comprehensive review see [PMID 15003233]. In addition a new role has been attributed to GABA, the role of a signaling compound involved in plant glutamate regulation [PMID 14624837] [PMID 15003233]. About the pathway: The degradation of γ:-aminobutyrate (also referred to as GABA shunt) comprises basically three enzymatic steps, a decarboyxlation step from glutamate (compare L-glutamate degradation IV), a transamination step that converts GABA into succinic semialdehyde followed by a dehydrogenase that forms succinate. Succinate than may enter the TCA cycle II (plants and fungi) which is a central component of carbohydrate metabolism. The following enzyme, succinic semialdehyde dehydrogenase (SSADH) can catalyze the turnover of the semialdehyde to succinate either using NAD or NADP as cofactors. So far only the NAD-dependent succinic semialdehyde dehydrogenase has been identified and characterized in <Arabidopsis thaliana [PMID 12740438] [PMID 10517851]. Arabiodpsis mutants deficient in SSADH are characterized by the accumulation of reactive oxygen intermediates (ROI) that causes necrotic lesions and dwarfism. Moreover these plants accumulate γ-hydroxybutyrate a side product which may be the reason for observed aberrant phenotypes indicating a possible relationship between GABA shunt and the occurrence of ROI [PMID 15642352]. About This Pathway 4-aminobutanoate is a neurotransmitter inhibitor and is known to lower the blood pressure in humans [PMID 12627188]. The foods containing 4-aminobutanoate or GABA receives a lot of attention due to their known human health benefits. Wheat germ, wine and chocolate are some of the food products containing 4-aminobutanoate. Several plants synthesize GABA under stress conditions such as anaerobic conditions, low pH, low or high temperatures, darkness, and mechanical manipulation. GABA in plants provides protection against oxidative stress, and is also involved in pollen growth and development. Solanum lycopersicum plants have relatively higher levels of GABA [PMID 17955994], the molecular mechanism underlying GABA accumulation and catabolism is only now being revealed with several enzymes in this pathways being cloned and characterized [PMID 18713763]. It is currently assumed that the main GABA transaminase in plants utilizes pyruvate rather than 2-ketoglutarate. In Arabidopsis thaliana, only the AT3G22200-LER gene, which encodes a pyruvate-dependent transminase (GABA-TP), have been isolated. In an in vitro study, recombinant Arabidopsis GABA-TP used pyruvate and glyoxylate but not 2;-ketoglutarate as an amine acceptor. The GABA contents in flowers of an Arabidopsis GABA-TP-disrupted mutant were 100-fold higher than those measured in wild-type plants [PMID 12859897]. Transaminase activity has also been studied in soybean seeds, rice roots, tobacco leaves, radish mature leaves, tomato leaves and potato tubers, and in all of these cases, pyruvate-dependent activities were 1.2-19 times higher than 2-ketoglutarate-dependent activities [PMID 16658005, 16663565]. The dehydrogenases studied from plants so far appear to prefer NAD [PMID 18713763].
